MapMan bin: RNA processing > organelle machinery > pre-mRNA splicing > plastidial RNA splicing > splicing factor (HPE1)
Species: Selaginella moellendorffii
Database: MapMan bin assignment (PLAZA 5.0)
Identifier: 16.11.4.1.6
Parent bin: RNA processing > organelle machinery > pre-mRNA splicing > plastidial RNA splicing

Genes assigned to this bin (1):
- SMO146G0062
